MapMan bin: Redox homeostasis > thiol-based redox regulation > peroxiredoxin activities
Species: Lupinus albus
Database: MapMan bin assignment (PLAZA 5.0)
Identifier: 10.4.2
Parent bin: Redox homeostasis > thiol-based redox regulation
Child terms with annotated genes: Redox homeostasis > thiol-based redox regulation > peroxiredoxin activities > typical 2-Cys peroxiredoxin (2-CysPrx) (3); Redox homeostasis > thiol-based redox regulation > peroxiredoxin activities > atypical 2-Cys peroxiredoxin (PrxQ) (2); Redox homeostasis > thiol-based redox regulation > peroxiredoxin activities > 1-Cys peroxiredoxin (1-CysPrx) (1); Redox homeostasis > thiol-based redox regulation > peroxiredoxin activities > type-2 peroxiredoxin (PrxII) (4)

Redox homeostasis > thiol-based redox regulation > peroxiredoxin activities > typical 2-Cys peroxiredoxin (2-CysPrx) (3):
- Lalb_Chr06g0172581
- Lalb_Chr20g0111451
- Lalb_Chr25g0288071

Redox homeostasis > thiol-based redox regulation > peroxiredoxin activities > atypical 2-Cys peroxiredoxin (PrxQ) (2):
Lalb_Chr13g0299251 Lalb_Chr13g0299261

Redox homeostasis > thiol-based redox regulation > peroxiredoxin activities > 1-Cys peroxiredoxin (1-CysPrx) (1):
- Lalb_Chr07g0188301

Redox homeostasis > thiol-based redox regulation > peroxiredoxin activities > type-2 peroxiredoxin (PrxII) (4):
Lalb_Chr20g0112251, Lalb_Chr01g0018361, Lalb_Chr24g0397441, Lalb_Chr18g0056191
